Cobalamin transport and metabolism - Aotus nancymaae (Ma's night monkey)
KEGG pathway anan04980
Organism: Aotus nancymaae (Ma's night monkey) (Eukaryotes > Animals > Mammals > Primates)
The steps and any description are KEGG's general ones. This genome's genes are matched to them by orthology.
Class: Organismal Systems > Digestive system

[Interactions and regulation (reference wiring, genes placed by orthology)]
  TCN1 binds Cyanocobalamin/Methylcobalamin/Cobamide coenzyme.
  ZNF143/ZNF76 binds HCFC1.
  ZNF143/ZNF76 is linked to THAP11 (relation type not given).
  HCFC1 induces expression of MMACHC.
  MMAB activates Cob(II)alamin by binding.
  Cobamide coenzyme activates MMUT.
  Cobamide coenzyme binds MMAA.
  MMAA binds MMUT.
  CBLIF binds Cyanocobalamin/Methylcobalamin/Cobamide coenzyme.
  TCN2 binds Cyanocobalamin/Methylcobalamin/Cobamide coenzyme.
  TCN2 binds CD320.
  CD320 binds TCN2.
  TCN2 dissociates from Cyanocobalamin/Methylcobalamin/Cobamide coenzyme.
  Hydroxocobalamin/Cyanocobalamin/Methylcobalamin activates MMACHC by binding.
  Cob(II)alamin binds MMADHC.
  Cob(II)alamin activates MMADHC by binding.
  MMADHC changes state to Cob(II)alamin.
  [Methionine synthase]-cob(II)alamin activates MTRR by binding.

[Genes]
  MTR (105722400): 5-methyltetrahydrofolate--homocysteine methyltransferase [K00548; EC 2.1.1.13]
  MTRR (105732982): methionine synthase reductase [K00597; EC 1.16.1.8]
  MMAB (105728638): cob(I)alamin adenosyltransferase [K00798; EC 2.5.1.17]
  MMUT (105709621): methylmalonyl-CoA mutase [K01847; EC 5.4.99.2]
  ABCD4 (105707165): (RefSeq) lysosomal cobalamin transporter ABCD4 [K05678; EC 7.6.2.8]
  105729313: lysosomal cobalamin transporter ABCD4-like [K05678; EC 7.6.2.8]
  CD320 (105706103): CD320 antigen [K06734]
  MMAA (105718338): GTPase [K07588; EC 3.6.5.-]
  PRDX1 (105704945): peroxiredoxin 1 [K13279; EC 1.11.1.24]
  105709536: peroxiredoxin 1 [K13279; EC 1.11.1.24]
  CBLIF (105718526): gastric intrinsic factor [K14615]
  LMBRD1 (105730569): (RefSeq) lysosomal cobalamin transport escort protein LMBD1 [K14617]
  MMACHC (105705157): cyanocobalamin reductase (cyanide-eliminating) / alkylcobalamin dealkylase [K14618; EC 1.16.1.6, 2.5.1.151]
  TCN2 (105730281): transcobalamin-2 [K14619]
  HCFC1 (105707112): host cell factor 1 [K14966]
  ZNF143 (105720274): zinc finger protein 143/76 [K20828]
  ZNF76 (105723528): zinc finger protein 143/76 [K20828]
  THAP11 (105727970): THAP domain-containing protein 11 [K23211]
  TCN1 (105718581): transcobalamin-1 [K25741]
  MMADHC (105720510): cobalamin trafficking protein CblD [K26006]
